Riboflavin biosynthesis in Desulfosporosinus acidiphilus SJ4

Class: Cofactor biosynthesis. Proteins placed by automatic annotation (unreviewed entries).

Sub-pathway: 2-hydroxy-3-oxobutyl phosphate from D-ribulose 5-phosphate
Step 1 of 1: 3,4-dihydroxy-2-butanone-4-phosphate synthase (EC 4.1.99.12); GTP cyclohydrolase II (EC 3.5.4.25). Genes: ribBA (Desaci_2982, I4D7W7)
  D-ribulose 5-phosphate = (2S)-2-hydroxy-3-oxobutyl phosphate + formate + H(+) [RHEA:18457]
  GTP + 4 H2O = 2,5-diamino-6-hydroxy-4-(5-phosphoribosylamino)-pyrimidine + formate + 2 phosphate + 3 H(+) [RHEA:23704]

Sub-pathway: 5-amino-6-(D-ribitylamino)uracil from GTP
Step 2 of 4: diaminohydroxyphosphoribosylaminopyrimidine deaminase (EC 3.5.4.26); 5-amino-6-(5-phosphoribosylamino)uracil reductase (EC 1.1.1.193). Genes: Desaci_2980 (I4D7W5)
  2,5-diamino-6-hydroxy-4-(5-phosphoribosylamino)-pyrimidine + H2O + H(+) = 5-amino-6-(5-phospho-D-ribosylamino)uracil + NH4(+) [RHEA:21868]
  5-amino-6-(5-phospho-D-ribitylamino)uracil + NADP(+) = 5-amino-6-(5-phospho-D-ribosylamino)uracil + NADPH + H(+) [RHEA:17845]

Sub-pathway: riboflavin from 2-hydroxy-3-oxobutyl phosphate and 5-amino-6-(D-ribitylamino)uracil
Step 1 of 2: 6,7-dimethyl-8-ribityllumazine synthase (EC 2.5.1.78). Genes: ribH (Desaci_2983, I4D7W8)
  (2S)-2-hydroxy-3-oxobutyl phosphate + 5-amino-6-(D-ribitylamino)uracil = 6,7-dimethyl-8-(1-D-ribityl)lumazine + phosphate + 2 H2O + H(+) [RHEA:26152]
